Organism: Hordeum vulgare
Source: PlantRegMap (part 1 of 2)
Method: promoter scan with the factor's binding motif, no further support

Genes with the motif in their promoter (2704):
MLOC_67187, MLOC_79649, MLOC_38467, MLOC_17470, MLOC_60247, MLOC_81371, MLOC_37081, MLOC_10420, MLOC_17414, MLOC_67039, MLOC_49311, MLOC_52947, MLOC_10199, MLOC_74537, MLOC_4451, MLOC_53384, MLOC_67686, MLOC_65419, MLOC_60889, MLOC_58931, MLOC_11523, MLOC_67627, MLOC_5866, MLOC_7742, MLOC_39971,
MLOC_67219, MLOC_21277, MLOC_72166, MLOC_54446, MLOC_1892, MLOC_2053, MLOC_58519, MLOC_15836, MLOC_6897, MLOC_53022, MLOC_33802, MLOC_3124, MLOC_53459, MLOC_63872, MLOC_2180, MLOC_13723, MLOC_55457, MLOC_36826, MLOC_74301, MLOC_14325, MLOC_53238, MLOC_35804, MLOC_76312, MLOC_52374, MLOC_62126,
MLOC_21205, MLOC_67604, MLOC_79792, MLOC_4303, MLOC_4597, MLOC_53110, MLOC_69748, MLOC_15570, MLOC_64017, MLOC_45727, MLOC_39656, MLOC_47469, MLOC_31922, MLOC_69997, MLOC_71561, MLOC_61417, MLOC_63595, MLOC_52403, MLOC_37377, MLOC_43104, MLOC_57169, MLOC_1442, MLOC_5212, MLOC_58427, MLOC_75668,
MLOC_68424, MLOC_51415, MLOC_51122, MLOC_29361, MLOC_22078, MLOC_59304, MLOC_67259, MLOC_70831, MLOC_19614, MLOC_37547, MLOC_14311, MLOC_70506, MLOC_15455, MLOC_61272, MLOC_81351, MLOC_57653, MLOC_79009, MLOC_35578, MLOC_52572, MLOC_80912, MLOC_52338, MLOC_55297, MLOC_64644, MLOC_81645, MLOC_10279,
MLOC_34713, MLOC_71301, MLOC_64089, MLOC_75322, MLOC_51625, MLOC_51375, MLOC_76038, MLOC_2603, MLOC_75658, MLOC_77032, MLOC_77667, MLOC_71086, MLOC_37459, MLOC_24358, MLOC_56869, MLOC_51312, MLOC_71616, MLOC_57206, MLOC_57467, MLOC_59788, MLOC_51781, MLOC_3661, MLOC_22773, MLOC_59030, MLOC_53917,
MLOC_3107, MLOC_17595, MLOC_58748, MLOC_79866, MLOC_32910, MLOC_56050, MLOC_34812, MLOC_12610, MLOC_57199, MLOC_326, MLOC_40906, MLOC_26396, MLOC_841, MLOC_7399, MLOC_39859, MLOC_50968, MLOC_76454, MLOC_55077, MLOC_30215, MLOC_21622, MLOC_81758, MLOC_70291, MLOC_71382, MLOC_28020, MLOC_68482,
MLOC_33315, MLOC_62277, MLOC_37884, MLOC_20588, MLOC_52290, MLOC_65471, MLOC_71008, MLOC_44336, MLOC_33910, MLOC_69426, MLOC_37792, MLOC_44485, MLOC_55154, MLOC_59820, MLOC_62301, MLOC_54103, MLOC_68238, MLOC_63534, MLOC_28437, MLOC_36726, MLOC_55033, MLOC_37356, MLOC_62051, MLOC_59693, MLOC_4672,
MLOC_10567, MLOC_68319, MLOC_60511, MLOC_14530, MLOC_78808, MLOC_20991, MLOC_55150, MLOC_69367, MLOC_63719, MLOC_59489, MLOC_49787, MLOC_39795, MLOC_82002, MLOC_7181, MLOC_65537, MLOC_34982, MLOC_45258, MLOC_19457, MLOC_7568, MLOC_62872, MLOC_11169, MLOC_37030, MLOC_60676, MLOC_60497, MLOC_53544,
MLOC_57632, MLOC_10762, MLOC_4021, MLOC_62285, MLOC_75124, MLOC_31285, MLOC_44262, MLOC_37508, MLOC_43665, MLOC_51062, MLOC_36292, MLOC_53578, MLOC_1521, MLOC_49355, MLOC_54128, MLOC_52425, MLOC_22013, MLOC_20951, MLOC_44993, MLOC_4953, MLOC_13014, MLOC_17450, MLOC_79354, MLOC_21268, MLOC_55926,
MLOC_77511, MLOC_8595, MLOC_72185, MLOC_58892, MLOC_58753, MLOC_56775, MLOC_73368, MLOC_9787, MLOC_63185, MLOC_4144, MLOC_67060, MLOC_66391, MLOC_22348, MLOC_64498, MLOC_8686, MLOC_69940, MLOC_60056, MLOC_70672, MLOC_75255, MLOC_57153, MLOC_34522, MLOC_45552, MLOC_18160, MLOC_76729, MLOC_38104,
MLOC_80020, MLOC_55427, MLOC_50980, MLOC_44046, MLOC_32012, MLOC_44386, MLOC_55424, MLOC_1509, MLOC_51154, MLOC_53684, MLOC_70215, MLOC_63123, MLOC_18267, MLOC_60452, MLOC_71969, MLOC_70041, MLOC_56387, MLOC_43814, MLOC_74596, MLOC_29502, MLOC_65080, MLOC_59257, MLOC_69295, MLOC_61930, MLOC_73983,
MLOC_11267, MLOC_44998, MLOC_60173, MLOC_13370, MLOC_55748, MLOC_17206, MLOC_43042, MLOC_63505, MLOC_61698, MLOC_6571, MLOC_61199, MLOC_64079, MLOC_68294, MLOC_15556, MLOC_44830, MLOC_56062, MLOC_56584, MLOC_57531, MLOC_66007, MLOC_57679, MLOC_10342, MLOC_60663, MLOC_11785, MLOC_43627, MLOC_13196,
MLOC_51915, MLOC_74728, MLOC_11730, MLOC_12962, MLOC_38511, MLOC_33780, MLOC_58337, MLOC_53679, MLOC_54145, MLOC_60701, MLOC_10725, MLOC_23846, MLOC_70011, MLOC_63087, MLOC_53476, MLOC_11287, MLOC_13072, MLOC_65297, MLOC_70055, MLOC_40346, MLOC_37998, MLOC_2328, MLOC_65982, MLOC_20479, MLOC_13446,
MLOC_64422, MLOC_70688, MLOC_498, MLOC_39638, MLOC_28195, MLOC_37353, MLOC_6928, MLOC_36488, MLOC_55328, MLOC_76550, MLOC_74503, MLOC_31603, MLOC_73678, MLOC_6407, MLOC_64400, MLOC_63408, MLOC_10126, MLOC_19825, MLOC_5043, MLOC_69563, MLOC_15034, MLOC_57243, MLOC_60639, MLOC_53247, MLOC_57578,
MLOC_40902, MLOC_55853, MLOC_56945, MLOC_61177, MLOC_74337, MLOC_53060, MLOC_5569, MLOC_66206, MLOC_47592, MLOC_21680, MLOC_73823, MLOC_70089, MLOC_36382, MLOC_27993, MLOC_15680, MLOC_77080, MLOC_3720, MLOC_81833, MLOC_17542, MLOC_16511, MLOC_79921, MLOC_54126, MLOC_31098, MLOC_4996, MLOC_57388,
MLOC_5291, MLOC_55949, MLOC_66327, MLOC_16653, MLOC_4530, MLOC_81956, MLOC_58722, MLOC_12242, MLOC_73587, MLOC_63514, MLOC_39526, MLOC_6122, MLOC_66243, MLOC_17564, MLOC_29188, MLOC_26190, MLOC_6092, MLOC_73438, MLOC_56421, MLOC_44017, MLOC_76250, MLOC_23368, MLOC_76523, MLOC_36880, MLOC_36475,
MLOC_44214, MLOC_65794, MLOC_10147, MLOC_44777, MLOC_60996, MLOC_44501, MLOC_78676, MLOC_67137, MLOC_64205, MLOC_51164, MLOC_71846, MLOC_6232, MLOC_74840, MLOC_51098, MLOC_44166, MLOC_51160, MLOC_12688, MLOC_66578, MLOC_68151, MLOC_65056, MLOC_66066, MLOC_69663, MLOC_13188, MLOC_60652, MLOC_35934,
MLOC_3892, MLOC_40510, MLOC_80871, MLOC_64929, MLOC_66646, MLOC_58050, MLOC_5648, MLOC_47118, MLOC_72425, MLOC_12458, MLOC_73966, MLOC_9934, MLOC_70691, MLOC_65292, MLOC_72393, MLOC_14153, MLOC_65475, MLOC_38099, MLOC_29951, MLOC_33074, MLOC_2164, MLOC_5389, MLOC_5928, MLOC_44334, MLOC_50975,
MLOC_78081, MLOC_3499, MLOC_70717, MLOC_15900, MLOC_74460, MLOC_51903, MLOC_37032, MLOC_52632, MLOC_44121, MLOC_572, MLOC_16889, MLOC_59894, MLOC_13960, MLOC_44509, MLOC_53868, MLOC_12654, MLOC_1224, MLOC_72777, MLOC_55429, MLOC_78390, MLOC_70761, MLOC_54838, MLOC_65999, MLOC_80690, MLOC_37791,
MLOC_19663, MLOC_37543, MLOC_42499, MLOC_16403, MLOC_36621, MLOC_69650, MLOC_10581, MLOC_51995, MLOC_69926, MLOC_56912, MLOC_39992, MLOC_16818, MLOC_57114, MLOC_39076, MLOC_62680, MLOC_53014, MLOC_3288, MLOC_38689, MLOC_38941, MLOC_51081, MLOC_67533, MLOC_73536, MLOC_27580, MLOC_18443, MLOC_38560,
MLOC_18231, MLOC_56336, MLOC_64669, MLOC_19066, MLOC_52666, MLOC_31106, MLOC_38768, MLOC_36879, MLOC_20862, MLOC_62278, MLOC_55931, MLOC_24113, MLOC_23728, MLOC_62592, MLOC_60759, MLOC_38225, MLOC_58791, MLOC_66662, MLOC_13995, MLOC_60832, MLOC_67445, MLOC_13115, MLOC_26026, MLOC_70980, MLOC_45400,
MLOC_51278, MLOC_62096, MLOC_2235, MLOC_19988, MLOC_20213, MLOC_65658, MLOC_14209, MLOC_17883, MLOC_45783, MLOC_65693, MLOC_4839, MLOC_61379, MLOC_9992, MLOC_497, MLOC_39202, MLOC_8537, MLOC_65378, MLOC_71992, MLOC_18904, MLOC_65361, MLOC_62887, MLOC_36731, MLOC_75769, MLOC_71727, MLOC_11152,
MLOC_46004, MLOC_12286, MLOC_61375, MLOC_12153, MLOC_44419, MLOC_57772, MLOC_53283, MLOC_61019, MLOC_14249, MLOC_18865, MLOC_63530, MLOC_5859, MLOC_14345, MLOC_16187, MLOC_81723, MLOC_73711, MLOC_9826, MLOC_63866, MLOC_14775, MLOC_65127, MLOC_72728, MLOC_61277, MLOC_62375, MLOC_52584, MLOC_6039,
MLOC_73859, MLOC_74266, MLOC_47, MLOC_20443, MLOC_73744, MLOC_57794, MLOC_58480, MLOC_73619, MLOC_53429, MLOC_21032, MLOC_9085, MLOC_3981, MLOC_6195, MLOC_17300, MLOC_54796, MLOC_11225, MLOC_72214, MLOC_74482, MLOC_51815, MLOC_58270, MLOC_77670, MLOC_53950, MLOC_62122, MLOC_18223, MLOC_23832,
MLOC_23244, MLOC_6913, MLOC_62185, MLOC_58351, MLOC_59940, MLOC_62569, MLOC_15333, MLOC_58616, MLOC_68168, MLOC_21153, MLOC_6948, MLOC_58815, MLOC_73166, MLOC_57733, MLOC_25632, MLOC_11436, MLOC_78558, MLOC_73751, MLOC_19806, MLOC_11125, MLOC_41261, MLOC_59287, MLOC_20166, MLOC_75720, MLOC_55803,
MLOC_80042, MLOC_64447, MLOC_44567, MLOC_57560, MLOC_65427, MLOC_44001, MLOC_58280, MLOC_53881, MLOC_5962, MLOC_67262, MLOC_44276, MLOC_75367, MLOC_13819, MLOC_12009, MLOC_74122, MLOC_9998, MLOC_58500, MLOC_5183, MLOC_77491, MLOC_35890, MLOC_51267, MLOC_54294, MLOC_27594, MLOC_7530, MLOC_36928,
MLOC_69212, MLOC_20010, MLOC_50607, MLOC_25411, MLOC_50847, MLOC_3718, MLOC_51084, MLOC_22789, MLOC_44486, MLOC_10609, MLOC_38567, MLOC_57799, MLOC_61437, MLOC_4960, MLOC_44602, MLOC_62482, MLOC_36131, MLOC_65914, MLOC_66121, MLOC_7733, MLOC_7148, MLOC_2619, MLOC_1317, MLOC_65509, MLOC_45635,
MLOC_17532, MLOC_67588, MLOC_49726, MLOC_13915, MLOC_65209, MLOC_33861, MLOC_35946, MLOC_59731, MLOC_4084, MLOC_63685, MLOC_69224, MLOC_11548, MLOC_59638, MLOC_61804, MLOC_43558, MLOC_13173, MLOC_77955, MLOC_81464, MLOC_38538, MLOC_38472, MLOC_66576, MLOC_67474, MLOC_57974, MLOC_13831, MLOC_10184,
MLOC_10067, MLOC_6175, MLOC_52717, MLOC_56361, MLOC_54049, MLOC_55912, MLOC_69661, MLOC_65534, MLOC_68759, MLOC_5941, MLOC_2082, MLOC_34889, MLOC_62611, MLOC_57306, MLOC_59582, MLOC_55839, MLOC_76025, MLOC_81021, MLOC_78222, MLOC_25304, MLOC_18515, MLOC_54853, MLOC_58450, MLOC_78180, MLOC_33483,
MLOC_77705, MLOC_79171, MLOC_64514, MLOC_66355, MLOC_64716, MLOC_44488, MLOC_56904, MLOC_56627, MLOC_34695, MLOC_33875, MLOC_64686, MLOC_76338, MLOC_20089, MLOC_73651, MLOC_37498, MLOC_55385, MLOC_12470, MLOC_78209, MLOC_69623, MLOC_56078, MLOC_22265, MLOC_5109, MLOC_68774, MLOC_42466, MLOC_43729,
MLOC_35217, MLOC_5805, MLOC_12494, MLOC_61703, MLOC_70922, MLOC_7325, MLOC_51380, MLOC_35010, MLOC_37745, MLOC_15655, MLOC_33734, MLOC_57705, MLOC_45353, MLOC_21359, MLOC_43830, MLOC_62988, MLOC_44675, MLOC_52112, MLOC_25879, MLOC_26667, MLOC_71910, MLOC_55909, MLOC_28817, MLOC_33069, MLOC_22037,
MLOC_54795, MLOC_38898, MLOC_65251, MLOC_37944, MLOC_1705, MLOC_51708, MLOC_78617, MLOC_69844, MLOC_55336, MLOC_78457, MLOC_56165, MLOC_15713, MLOC_67845, MLOC_29559, MLOC_33388, MLOC_80668, MLOC_65975, MLOC_64516, MLOC_16481, MLOC_37722, MLOC_43857, MLOC_59796, MLOC_8435, MLOC_25884, MLOC_10177,
MLOC_54875, MLOC_61942, MLOC_21715, MLOC_59608, MLOC_24657, MLOC_50830, MLOC_37108, MLOC_69163, MLOC_68601, MLOC_56151, MLOC_7807, MLOC_31941, MLOC_28183, MLOC_11130, MLOC_22984, MLOC_78375, MLOC_11474, MLOC_6813, MLOC_5441, MLOC_55870, MLOC_19124, MLOC_37419, MLOC_60647, MLOC_74791, MLOC_55495,
MLOC_18924, MLOC_69342, MLOC_4189, MLOC_66727, MLOC_16821, MLOC_74899, MLOC_47503, MLOC_64654, MLOC_79692, MLOC_60937, MLOC_11777, MLOC_57716, MLOC_11705, MLOC_23606, MLOC_20012, MLOC_52834, MLOC_58736, MLOC_81644, MLOC_20083, MLOC_77796, MLOC_33420, MLOC_72735, MLOC_54747, MLOC_13146, MLOC_49400,
MLOC_80634, MLOC_54740, MLOC_18305, MLOC_73542, MLOC_6424, MLOC_59400, MLOC_64435, MLOC_71690, MLOC_50578, MLOC_37402, MLOC_75442, MLOC_11199, MLOC_53869, MLOC_54701, MLOC_37150, MLOC_11841, MLOC_64714, MLOC_13500, MLOC_27154, MLOC_54402, MLOC_55914, MLOC_74963, MLOC_15316, MLOC_37295, MLOC_9850,
MLOC_467, MLOC_7606, MLOC_11884, MLOC_24886, MLOC_27864, MLOC_37687, MLOC_80984, MLOC_54856, MLOC_37122, MLOC_70471, MLOC_3994, MLOC_53961, MLOC_38473, MLOC_50130, MLOC_11659, MLOC_9949, MLOC_55027, MLOC_11734, MLOC_64326, MLOC_64999, MLOC_1876, MLOC_72136, MLOC_24342, MLOC_39928, MLOC_1673,
MLOC_11786, MLOC_44311, MLOC_66029, MLOC_80997, MLOC_78804, MLOC_244, MLOC_20759, MLOC_37360, MLOC_52429, MLOC_43909, MLOC_37580, MLOC_19923, MLOC_4528, MLOC_31965, MLOC_69326, MLOC_10168, MLOC_67987, MLOC_20306, MLOC_54267, MLOC_76035, MLOC_79585, MLOC_1266, MLOC_28508, MLOC_58086, MLOC_10528,
MLOC_67890, MLOC_56597, MLOC_7409, MLOC_67482, MLOC_44760, MLOC_31460, MLOC_77591, MLOC_9477, MLOC_19876, MLOC_42717, MLOC_54834, MLOC_20698, MLOC_9902, MLOC_22815, MLOC_45296, MLOC_16145, MLOC_44370, MLOC_25537, MLOC_54942, MLOC_70246, MLOC_5564, MLOC_5782, MLOC_77313, MLOC_10377, MLOC_37135,
MLOC_43889, MLOC_16016, MLOC_29062, MLOC_25126, MLOC_14017, MLOC_10949, MLOC_53437, MLOC_5324, MLOC_21036, MLOC_75175, MLOC_51581, MLOC_5178, MLOC_54134, MLOC_69244, MLOC_77505, MLOC_17518, MLOC_72011, MLOC_14148, MLOC_11744, MLOC_53941, MLOC_31445, MLOC_58643, MLOC_13622, MLOC_49688, MLOC_15275,
MLOC_57844, MLOC_44411, MLOC_57411, MLOC_53102, MLOC_10137, MLOC_4725, MLOC_46014, MLOC_59923, MLOC_70534, MLOC_12225, MLOC_43327, MLOC_13642, MLOC_34020, MLOC_15633, MLOC_26352, MLOC_6145, MLOC_45093, MLOC_36752, MLOC_14671, MLOC_77004, MLOC_50290, MLOC_68088, MLOC_67596, MLOC_2925, MLOC_38703,
MLOC_63907, MLOC_77683, MLOC_39356, MLOC_51346, MLOC_65195, MLOC_34047, MLOC_79378, MLOC_11591, MLOC_22363, MLOC_16246, MLOC_61197, MLOC_69861, MLOC_46173, MLOC_17433, MLOC_63014, MLOC_76275, MLOC_10139, MLOC_23419, MLOC_60533, MLOC_17678, MLOC_3723, MLOC_3213, MLOC_22042, MLOC_57659, MLOC_60279,
MLOC_91, MLOC_36631, MLOC_78406, MLOC_19111, MLOC_48619, MLOC_45674, MLOC_62632, MLOC_77553, MLOC_3678, MLOC_56633, MLOC_56414, MLOC_11974, MLOC_51296, MLOC_79754, MLOC_7254, MLOC_11066, MLOC_55213, MLOC_56271, MLOC_70897, MLOC_20326, MLOC_67225, MLOC_66223, MLOC_37205, MLOC_27945, MLOC_18972,
MLOC_24962, MLOC_14042, MLOC_73862, MLOC_2815, MLOC_58430, MLOC_60003, MLOC_63808, MLOC_22301, MLOC_77958, MLOC_12960, MLOC_57261, MLOC_36541, MLOC_55552, MLOC_13895, MLOC_9945, MLOC_18343, MLOC_28892, MLOC_1740, MLOC_9122, MLOC_55140, MLOC_11941, MLOC_3355, MLOC_70535, MLOC_65928, MLOC_64928,
MLOC_62219, MLOC_17211, MLOC_78052, MLOC_72842, MLOC_17012, MLOC_54104, MLOC_73530, MLOC_77263, MLOC_53507, MLOC_6875, MLOC_39826, MLOC_58526, MLOC_2142, MLOC_42767, MLOC_72210, MLOC_12052, MLOC_78253, MLOC_36404, MLOC_13572, MLOC_7368, MLOC_55341, MLOC_55078, MLOC_59103, MLOC_24897, MLOC_45576,
MLOC_58111, MLOC_65223, MLOC_45084, MLOC_6337, MLOC_34475, MLOC_76539, MLOC_62044, MLOC_61502, MLOC_72453, MLOC_75925, MLOC_20134, MLOC_4128, MLOC_24542, MLOC_81889, MLOC_10705, MLOC_70022, MLOC_2722, MLOC_65684, MLOC_69616, MLOC_58115, MLOC_18320, MLOC_33401, MLOC_7773, MLOC_72577, MLOC_64841,
MLOC_10411, MLOC_63726, MLOC_54705, MLOC_65007, MLOC_552, MLOC_56551, MLOC_17077, MLOC_6074, MLOC_60357, MLOC_21297, MLOC_523, MLOC_19340, MLOC_7243, MLOC_72089, MLOC_74477, MLOC_52916, MLOC_80105, MLOC_55502, MLOC_79511, MLOC_25150, MLOC_42650, MLOC_75047, MLOC_52702, MLOC_14023, MLOC_30192,
MLOC_26351, MLOC_5651, MLOC_6027, MLOC_6311, MLOC_76778, MLOC_69133, MLOC_74368, MLOC_58751, MLOC_4078, MLOC_61652, MLOC_53728, MLOC_66385, MLOC_57909, MLOC_36331, MLOC_61170, MLOC_81383, MLOC_74492, MLOC_70936, MLOC_56822, MLOC_32914, MLOC_31721, MLOC_49822, MLOC_50917, MLOC_63433, MLOC_74926,
MLOC_52024, MLOC_53169, MLOC_75083, MLOC_20140, MLOC_1393, MLOC_72438, MLOC_69401, MLOC_72357, MLOC_81246, MLOC_53134, MLOC_67507, MLOC_58322, MLOC_20005, MLOC_61284, MLOC_1496, MLOC_34875, MLOC_59529, MLOC_2683, MLOC_15697, MLOC_34539, MLOC_10119, MLOC_71907, MLOC_80065, MLOC_75176, MLOC_78042,
MLOC_68506, MLOC_25125, MLOC_74310, MLOC_6620, MLOC_76272, MLOC_81781, MLOC_26937, MLOC_51259, MLOC_54306, MLOC_78707, MLOC_7058, MLOC_73768, MLOC_2737, MLOC_18586, MLOC_12194, MLOC_15300, MLOC_64229, MLOC_81801, MLOC_37297, MLOC_42539, MLOC_23109, MLOC_61904, MLOC_59233, MLOC_37550, MLOC_11775,
MLOC_36834, MLOC_32821, MLOC_44740, MLOC_40585, MLOC_66865, MLOC_79273, MLOC_12495, MLOC_72962, MLOC_32718, MLOC_2308, MLOC_15574, MLOC_20687, MLOC_51302, MLOC_77923, MLOC_45441, MLOC_70096, MLOC_10647, MLOC_64761, MLOC_8100, MLOC_20442, MLOC_4801, MLOC_39332, MLOC_77652, MLOC_76672, MLOC_61018,
MLOC_50842, MLOC_21438, MLOC_67856, MLOC_81728, MLOC_68849, MLOC_54555, MLOC_8340, MLOC_38276, MLOC_42425, MLOC_38639, MLOC_72172, MLOC_72452, MLOC_64358, MLOC_24874, MLOC_33781, MLOC_24260, MLOC_68426, MLOC_27973, MLOC_15021, MLOC_55886, MLOC_53296, MLOC_21982, MLOC_33787, MLOC_17189, MLOC_64237,
MLOC_7408, MLOC_61861, MLOC_55208, MLOC_81866, MLOC_81961, MLOC_44207, MLOC_38633, MLOC_81380, MLOC_45139, MLOC_65782, MLOC_1104, MLOC_75206, MLOC_7695, MLOC_51938, MLOC_19022, MLOC_11357, MLOC_24279, MLOC_5992, MLOC_38951, MLOC_18224, MLOC_65161, MLOC_9778, MLOC_5540, MLOC_2502, MLOC_6955,
MLOC_13480, MLOC_51011, MLOC_81993, MLOC_52790, MLOC_11370, MLOC_38764, MLOC_14390, MLOC_46016, MLOC_17399, MLOC_58032, MLOC_37857, MLOC_65712, MLOC_74504, MLOC_52893, MLOC_59817, MLOC_6666, MLOC_11457, MLOC_78394, MLOC_76396, MLOC_55242, MLOC_69909, MLOC_439, MLOC_76499, MLOC_14407, MLOC_35257,
MLOC_38086, MLOC_17377, MLOC_17646, MLOC_61037, MLOC_38730, MLOC_52462, MLOC_43828, MLOC_3103, MLOC_10702, MLOC_62674, MLOC_14744, MLOC_39205, MLOC_80821, MLOC_68444, MLOC_57966, MLOC_43850, MLOC_44376, MLOC_72476, MLOC_57678, MLOC_44910, MLOC_20286, MLOC_72589, MLOC_17022, MLOC_64467, MLOC_44385,
MLOC_66627, MLOC_80143, MLOC_59318, MLOC_82111, MLOC_22928, MLOC_65443, MLOC_15369, MLOC_54032, MLOC_3683, MLOC_55612, MLOC_5069, MLOC_54824, MLOC_41525, MLOC_63032, MLOC_55056, MLOC_10019, MLOC_51087, MLOC_14423, MLOC_69002, MLOC_16328, MLOC_55288, MLOC_38647, MLOC_18182, MLOC_67106, MLOC_44159

Regulon: MLOC_69438 targets
